5-phospho-alpha-D-ribose 1-diphosphate biosynthesis in Paenibacillus methanolicus

Class: Metabolic intermediate biosynthesis. Proteins placed by automatic annotation (unreviewed entries).

Sub-pathway: 5-phospho-alpha-D-ribose 1-diphosphate from D-ribose 5-phosphate (route I)
Step 1 of 1: ribose-phosphate diphosphokinase (EC 2.7.6.1). Genes: prs (BCM02_11678, A0A5S5BSS8)
  D-ribose 5-phosphate + ATP = 5-phospho-alpha-D-ribose 1-diphosphate + AMP + H(+) [RHEA:15609]

Not placed at a step:
Member: phosphopentomutase (EC 5.4.2.7). Genes: deoB (BCM02_102398, A0A5S5CH47)
  2-deoxy-alpha-D-ribose 1-phosphate = 2-deoxy-D-ribose 5-phosphate [RHEA:27658]
  alpha-D-ribose 1-phosphate = D-ribose 5-phosphate [RHEA:18793]
